linear furanocoumarin biosynthesis

Organism: Quercus lobata
Source: ValleyoakCyc enzyme list, placed on PMN pathways by enzyme name (computationally predicted pathway/genome database)

Identifier: PWY-5365
Pathway class: Coumarins Biosynthesis
Expected taxonomic range: Magnoliophyta
Evidence in the reference record: computational

Summary (from the reference record of this pathway):
Linear furanocoumarin biosynthesis is stimulated by fungal elicitors [PMID 6682038, 8062387] and stresses, such as wounding or acid fog, and serve to reinforce the cell wall. Biosynthesis of bergapten is the last fully elucidated step in this biosynthetic pathway. Further hydoxylated and methyl ester forms are known to be produced through a series of as yet unidentified reactions.

Reaction steps:
1. umbelliferone + prenyl diphosphate => demethylsuberosin + diphosphate (EC 2.5.1.-; RXN-8382)
   no enzyme is linked to this step in the database
   follows step 5
2. demethylsuberosin + dioxygen + NADPH => (+)-marmesin + NADP+ + H2O (EC 1.14.14.66; RXN-8383)
   no enzyme is linked to this step in the database
3. (+)-marmesin + NADPH + dioxygen => psoralen + NADP+ + acetone + H2O (EC 1.14.14.141; RXN-8386)
   enzyme: psoralen synthase, encoded by QL10P006320, QL10P006371, QL10P008289, QL10P008322, QL10P008381
4. psoralen + NADPH + H2O => bergaptol + NADP+ (RXN-8387)
   no enzyme is linked to this step in the database
5. bergaptol + S-adenosyl-L-methionine => bergapten + S-adenosyl-L-homocysteine (EC 2.1.1.69; 2.1.1.69-RXN)
   no enzyme is linked to this step in the database

Genes (5): QL10P006320, QL10P006371, QL10P008289, QL10P008322, QL10P008381
